One subsystem of EMBL GEMs Salinicoccus qingdaonensis CGMCC 1 8895, a genome-scale metabolic model of Salinicoccus qingdaonensis CGMCC 1 8895: 33 reactions and 15 genes.
The model file names no subsystems; reactions are grouped by the subsystem or pathway that their identifiers have in BiGG, VMH, KEGG or MetaCyc, so a group may be only a fragment of its pathway.

1. Acetyl-CoA C-acyltransferase (decanoyl-CoA) (r), EC 2.3.1.9
   3-Oxododecanoyl-CoA + CoA → Acetyl-CoA + Decanoyl-CoA (n-C10:0CoA)  (cytosol)
   Genes: WP_092986572.1

2. Acetyl-CoA C-acetyltransferase, EC 2.3.1.9
   2 Acetyl-CoA ⇌ Acetoacetyl-CoA + CoA  (cytosol)
   Genes: WP_092986572.1 or WP_092988185.1

3. 3-hydroxyacyl-CoA dehydrogenase (acetoacetyl-CoA), EC 1.1.1.35
   Acetoacetyl-CoA + H+ + NADH ⇌ (S)-3-Hydroxybutanoyl-CoA + NAD+  (cytosol)
   Genes: WP_092986570.1

4. 3-hydroxyacyl-CoA dehydratase (3-hydroxybutanoyl-CoA), EC 4.2.1.55
   (S)-3-Hydroxybutanoyl-CoA ⇌ Crotonoyl-CoA + H2O  (cytosol)
   Genes: WP_092986570.1

5. Acyl-CoA dehydrogenase (butanoyl-CoA), EC 1.3.99.3
   Butanoyl-CoA + FAD ⇌ Crotonoyl-CoA + FADH2  (cytosol)

6. Acetyl-CoA C-acyltransferase (butanoyl-CoA) (r), EC 2.3.1.9
   Acetyl-CoA + Butanoyl-CoA ⇌ 3-Oxohexanoyl-CoA + CoA  (cytosol)
   Genes: WP_092986572.1

7. 3-hydroxyacyl-CoA dehydrogenase (3-oxohexanoyl-CoA), EC 1.1.1.35
   3-Oxohexanoyl-CoA + H+ + NADH ⇌ (S)-3-Hydroxyhexanoyl-CoA + NAD+  (cytosol)
   Genes: WP_092986570.1

8. 3-hydroxyacyl-CoA dehydratase (3-hydroxyhexanoyl-CoA), EC 4.2.1.74
   (S)-3-Hydroxyhexanoyl-CoA ⇌ H2O + Trans-Hex-2-enoyl-CoA  (cytosol)
   Genes: WP_092986570.1

9. Acyl-CoA dehydrogenase (hexanoyl-CoA), EC 1.3.99.3
   FAD + Hexanoyl-CoA (n-C6:0CoA) ⇌ FADH2 + Trans-Hex-2-enoyl-CoA  (cytosol)

10. Acetyl-CoA C-acyltransferase (hexanoyl-CoA) (r), EC 2.3.1.9
   Acetyl-CoA + Hexanoyl-CoA (n-C6:0CoA) ⇌ 3-Oxooctanoyl-CoA + CoA  (cytosol)
   Genes: WP_092986572.1

11. 3-hydroxyacyl-CoA dehydrogenase (3-oxooctanoyl-CoA), EC 1.1.1.35
   3-Oxooctanoyl-CoA + H+ + NADH ⇌ (S)-3-Hydroxyoctanoyl-CoA + NAD+  (cytosol)
   Genes: WP_092986570.1

12. 3-hydroxyacyl-CoA dehydratase (3-hydroxyoctanoyl-CoA), EC 4.2.1.74
   (S)-3-Hydroxyoctanoyl-CoA ⇌ H2O + Trans-Oct-2-enoyl-CoA  (cytosol)
   Genes: WP_092986570.1

13. Acyl-CoA dehydrogenase (octanoyl-CoA), EC 1.3.99.3
   FAD + Octanoyl-CoA (n-C8:0CoA) ⇌ FADH2 + Trans-Oct-2-enoyl-CoA  (cytosol)

14. Acetyl-CoA C-acyltransferase (octanoyl-CoA) (r), EC 2.3.1.9
   Acetyl-CoA + Octanoyl-CoA (n-C8:0CoA) ⇌ 3-Oxodecanoyl-CoA + CoA  (cytosol)
   Genes: WP_092986572.1

15. 3-hydroxyacyl-CoA dehydrogenase (3-oxodecanoyl-CoA), EC 1.1.1.35
   3-Oxodecanoyl-CoA + H+ + NADH ⇌ (S)-3-Hydroxydecanoyl-CoA + NAD+  (cytosol)
   Genes: WP_092986570.1

16. 3-hydroxyacyl-CoA dehydratase (3-hydroxydecanoyl-CoA), EC 4.2.1.74
   (S)-3-Hydroxydecanoyl-CoA ⇌ Trans-Dec-2-enoyl-CoA + H2O  (cytosol)
   Genes: WP_092986570.1

17. Acetyl-CoA C-acyltransferase (dodecanoyl-CoA) (r), EC 2.3.1.9
   Acetyl-CoA + Dodecanoyl-CoA (n-C12:0CoA) ⇌ 3-Oxotetradecanoyl-CoA + CoA  (cytosol)
   Genes: WP_092986572.1

18. 3-hydroxyacyl-CoA dehydrogenase (3-oxotetradecanoyl-CoA), EC 1.1.1.35
   3-Oxotetradecanoyl-CoA + H+ + NADH ⇌ (S)-3-Hydroxytetradecanoyl-CoA + NAD+  (cytosol)
   Genes: WP_092986570.1

19. 3-hydroxyacyl-CoA dehydratase (3-hydroxytetradecanoyl-CoA), EC 4.2.1.74
   (S)-3-Hydroxytetradecanoyl-CoA ⇌ H2O + Trans-Tetradec-2-enoyl-CoA  (cytosol)
   Genes: WP_092986570.1

20. 3-cis-2-trans-enoyl-CoA isomerase, EC 5.3.3.8
   Tetradecenoyl-CoA (n-C14:1CoA) ⇌ Trans-Tetradec-2-enoyl-CoA  (cytosol)

21. Acetyl-CoA C-acyltransferase (tetradecanoyl-CoA) (r), EC 2.3.1.9
   Acetyl-CoA + Tetradecanoyl-CoA (n-C14:0CoA) ⇌ 3-Oxohexadecanoyl-CoA + CoA  (cytosol)
   Genes: WP_092986572.1

22. 3-hydroxyacyl-CoA dehydrogenase (3-oxohexadecanoyl-CoA), EC 1.1.1.35
   3-Oxohexadecanoyl-CoA + H+ + NADH ⇌ (S)-3-Hydroxyhexadecanoyl-CoA + NAD+  (cytosol)
   Genes: WP_092986570.1

23. 3-hydroxyacyl-CoA dehydratase (3-hydroxyhexadecanoyl-CoA), EC 4.2.1.74
   (S)-3-Hydroxyhexadecanoyl-CoA ⇌ H2O + Trans-Hexadec-2-enoyl-CoA  (cytosol)
   Genes: WP_092986570.1

24. Acetyl-CoA carboxylase, EC 6.4.1.2
   Acetyl-CoA + ATP + Bicarbonate → ADP + H+ + Malonyl-CoA + Phosphate  (cytosol)
   Genes: (WP_092984349.1 and WP_092984351.1 and WP_092985666.1 and WP_092985668.1) or (WP_092984349.1 and WP_092985034.1 and WP_092985666.1 and WP_092985668.1) or (WP_092984351.1 and WP_092984986.1 and WP_092985666.1 and WP_092985668.1) or (WP_092984986.1 and WP_092985034.1 and WP_092985666.1 and WP_092985668.1)

25. Malonyl-CoA-ACP transacylase, EC 2.3.1.86
   Acyl carrier protein + Malonyl-CoA ⇌ CoA + Malonyl-[acyl-carrier protein]  (cytosol)
   Genes: WP_092983683.1

26. Beta-ketoacyl-ACP synthase, EC 2.3.1.86
   Acetyl-ACP + H+ + Malonyl-[acyl-carrier protein] → Acyl carrier protein + Acetoacetyl-ACP + CO2  (cytosol)
   Genes: WP_092988041.1 or (WP_092985769.1 and WP_092985771.1)

27. Acetyl-CoA ACP transacylase, EC 2.3.1.86
   Acyl carrier protein + Acetyl-CoA ⇌ Acetyl-ACP + CoA  (cytosol)
   Genes: WP_092985771.1 or WP_092988041.1

28. Beta-ketoacyl-ACP synthase (2), EC 2.3.1.180
   Acetyl-CoA + H+ + Malonyl-[acyl-carrier protein] → Acetoacetyl-ACP + CO2 + CoA  (cytosol)
   Genes: WP_092988041.1 or (WP_092985769.1 and WP_092985771.1)

29. 3-hydroxy-myristoyl-ACP synthesis
   Dodecanoyl-ACP (n-C12:0ACP) + 2 H+ + Malonyl-[acyl-carrier protein] + NADPH → (R)-3-Hydroxytetradecanoyl-[acyl-carrier protein] + Acyl carrier protein + CO2 + NADP+  (cytosol)
   Genes: (WP_092983684.1 and WP_092985769.1 and WP_092985771.1) or (WP_092984383.1 and WP_092985769.1 and WP_092985771.1)

30. Malonyl-ACP decarboxylase, EC 4.1.1.87
   H+ + Malonyl-[acyl-carrier protein] → Acetyl-ACP + CO2  (cytosol)
   Genes: WP_092985769.1 or WP_092988041.1

31. Acyl-CoA dehydrogenase (dodecanoyl-CoA), EC 1.3.99.3
   Dodecanoyl-CoA (n-C12:0CoA) + FAD → Trans-Dodec-2-enoyl-CoA + FADH2  (cytosol)

32. 3-hydroxyacyl-CoA dehydratase (3-hydroxydodecanoyl-CoA), EC 4.2.1.74
   (S)-3-Hydroxydodecanoyl-CoA ⇌ Trans-Dodec-2-enoyl-CoA + H2O  (cytosol)
   Genes: WP_092986570.1

33. 3-hydroxyacyl-CoA dehydrogenase (3-oxododecanoyl-CoA), EC 1.1.1.35
   3-Oxododecanoyl-CoA + H+ + NADH ⇌ (S)-3-Hydroxydodecanoyl-CoA + NAD+  (cytosol)
   Genes: WP_092986570.1

Genes: WP_092986572.1, WP_092988185.1, WP_092984349.1, WP_092984351.1, WP_092985666.1, WP_092985668.1, WP_092985034.1, WP_092984986.1, WP_092985771.1, WP_092988041.1, WP_092986570.1, WP_092985769.1, WP_092983684.1, WP_092984383.1, WP_092983683.1

Subsystem: Membrane Lipid Metabolism